Peptidyl-diphthamide biosynthesis in Pyrobaculum ferrireducens

Class: Protein modification. Proteins placed by automatic annotation (unreviewed entries).

Member: diphthine synthase (EC 2.1.1.98). Genes: dphB (P186_2537, G7VD44)
  2-[(3S)-amino-3-carboxypropyl]-L-histidyl-[translation elongation factor 2] + 3 S-adenosyl-L-methionine = diphthine-[translation elongation factor 2] + 3 S-adenosyl-L-homocysteine + 3 H(+) [RHEA:36415]
